Organism: Sphingomonas guangdongensis. Proteins placed by automatic annotation (unreviewed entries).

Sub-pathway: L-cysteine from L-serine
Step 2 of 2: cysteine synthase (EC 2.5.1.47). Genes: SAMN06297144_2860 (A0A285R1L1)
  O-acetyl-L-serine + hydrogen sulfide = L-cysteine + acetate [RHEA:14829]

Pathway: L-cysteine biosynthesis (amino-acid biosynthesis) in Sphingomonas guangdongensis.
